RNA biosynthesis > RNA polymerase III-dependent transcription > TATA-box-binding protein (TBP)
Lactuca sativa, MapMan bin assignment (PLAZA 5.0)

Identifier: 15.4.1
Parent bin: RNA biosynthesis > RNA polymerase III-dependent transcription

Genes assigned to this bin (5):
Lsat_1_v5_gn_6_55920 Lsat_1_v5_gn_5_120581 Lsat_1_v5_gn_7_91520 Lsat_1_v5_gn_9_108101 Lsat_1_v5_gn_6_55861
